Bradi2g59480 targets
Brachypodium distachyon, PlantRegMap

Method: promoter scan with the factor's binding motif, no further support

Genes with the motif in their promoter (266):
Bradi3g17301, Bradi2g54900, Bradi2g12590, Bradi2g57669, Bradi3g23045, Bradi1g26040, Bradi4g37690, Bradi3g12250, Bradi4g17670, Bradi1g71840, Bradi1g25430, Bradi2g25950, Bradi4g40340, Bradi3g17536, Bradi4g12116, Bradi4g41260, Bradi5g00560, Bradi1g71800, Bradi1g72770, Bradi1g06280, Bradi2g58077, Bradi3g36544, Bradi1g60335, Bradi5g19955, Bradi4g20965,
Bradi1g11960, Bradi4g36120, Bradi1g42870, Bradi1g67830, Bradi2g42430, Bradi1g46960, Bradi1g58675, Bradi1g62990, Bradi2g59990, Bradi1g22180, Bradi4g03197, Bradi4g14570, Bradi2g52298, Bradi1g68440, Bradi3g03879, Bradi2g03030, Bradi2g28091, Bradi4g03980, Bradi1g75605, Bradi4g08760, Bradi4g41180, Bradi4g38170, Bradi4g00670, Bradi4g05950, Bradi4g19710,
Bradi4g31277, Bradi1g47097, Bradi1g50450, Bradi2g01706, Bradi1g20815, Bradi4g33030, Bradi1g24330, Bradi3g03070, Bradi1g20090, Bradi2g51030, Bradi2g16690, Bradi1g01645, Bradi4g23252, Bradi1g78675, Bradi3g45010, Bradi3g34276, Bradi1g70637, Bradi1g58951, Bradi1g63143, Bradi4g03330, Bradi1g45050, Bradi3g38260, Bradi3g04227, Bradi1g26720, Bradi4g36965,
Bradi2g12110, Bradi3g19980, Bradi3g40091, Bradi1g17135, Bradi4g13950, Bradi4g05034, Bradi2g37320, Bradi4g05210, Bradi1g17140, Bradi2g59950, Bradi3g00580, Bradi2g37280, Bradi2g21728, Bradi4g09794, Bradi3g47232, Bradi3g10820, Bradi1g23851, Bradi1g01047, Bradi2g17140, Bradi4g18220, Bradi2g28100, Bradi1g50460, Bradi5g10150, Bradi1g22077, Bradi5g17260,
Bradi2g01620, Bradi5g01186, Bradi3g47980, Bradi5g24780, Bradi4g31710, Bradi3g59560, Bradi5g03133, Bradi4g03320, Bradi1g50965, Bradi5g13660, Bradi1g01170, Bradi1g78255, Bradi2g13705, Bradi1g66090, Bradi1g30337, Bradi3g07432, Bradi2g38615, Bradi1g77290, Bradi5g00313, Bradi4g13940, Bradi3g04020, Bradi2g54230, Bradi4g17470, Bradi1g46460, Bradi5g26490,
Bradi4g28760, Bradi4g22785, Bradi4g09648, Bradi2g16879, Bradi5g22780, Bradi1g65120, Bradi5g18622, Bradi5g13570, Bradi2g14545, Bradi1g59340, Bradi3g01740, Bradi2g47952, Bradi4g16383, Bradi3g31870, Bradi1g58040, Bradi1g42860, Bradi5g19175, Bradi3g60440, Bradi2g01910, Bradi3g20853, Bradi4g24330, Bradi4g41496, Bradi3g55660, Bradi4g17451, Bradi4g09146,
Bradi3g03627, Bradi2g31733, Bradi5g12580, Bradi3g59057, Bradi5g13971, Bradi2g31740, Bradi1g58870, Bradi1g63990, Bradi4g38070, Bradi1g70560, Bradi1g26880, Bradi3g46720, Bradi1g67491, Bradi5g16830, Bradi1g09171, Bradi3g45422, Bradi4g25646, Bradi1g34867, Bradi2g34650, Bradi4g24852, Bradi3g30880, Bradi3g47265, Bradi1g50360, Bradi4g40470, Bradi4g05730,
Bradi2g12115, Bradi2g21790, Bradi1g29021, Bradi2g20500, Bradi4g11720, Bradi4g03130, Bradi2g37730, Bradi5g23542, Bradi1g10250, Bradi2g36910, Bradi4g18311, Bradi3g23223, Bradi4g22904, Bradi1g30350, Bradi3g19530, Bradi4g00490, Bradi1g67260, Bradi2g43971, Bradi3g57862, Bradi1g28950, Bradi3g22687, Bradi2g07303, Bradi4g13228, Bradi2g07543, Bradi4g02380,
Bradi1g37460, Bradi3g07556, Bradi1g32380, Bradi2g31220, Bradi2g60940, Bradi1g59760, Bradi3g19310, Bradi3g30740, Bradi3g42773, Bradi3g19087, Bradi3g30940, Bradi5g24790, Bradi2g28296, Bradi1g63260, Bradi2g57603, Bradi2g22221, Bradi1g24442, Bradi1g36172, Bradi2g13293, Bradi5g12730, Bradi1g18010, Bradi1g25340, Bradi1g06900, Bradi3g56110, Bradi5g26850,
Bradi3g07602, Bradi4g38980, Bradi1g30317, Bradi1g58050, Bradi2g33640, Bradi4g30827, Bradi4g33895, Bradi2g59980, Bradi2g07000, Bradi1g67505, Bradi3g59370, Bradi5g24152, Bradi1g50350, Bradi2g25710, Bradi5g26855, Bradi3g34945, Bradi2g17150, Bradi3g05283, Bradi4g42300, Bradi2g55477, Bradi1g78450, Bradi4g41520, Bradi3g07785, Bradi4g16093, Bradi2g16090,
Bradi4g12590, Bradi3g49204, Bradi1g74313, Bradi3g15390, Bradi4g40440, Bradi1g21466, Bradi1g21964, Bradi1g15857, Bradi3g37290, Bradi1g74300, Bradi5g24190, Bradi2g18420, Bradi5g00550, Bradi1g08370, Bradi4g27732, Bradi1g50720
